Organism: Plasmodium falciparum

Inferred computationally, by protein orthology, from the curated human pathway; names of forms and residue numbers follow that pathway's proteins.

Steps:

Step 1. TIMM9:TIMM10 transfers proteins to TIMM22
Equation: TIMM9:TIMM10:Protein + 4xHC-TIMM10B (PF3D7_1368600) + TIMM22 (PF3D7_0627400) -> TIMM9:TIMM10:TIMM10B:TIM22:Protein
Takes place in: mitochondrial inner membrane
Where:
  TIMM9:TIMM10:Protein = complex of TIMM9:TIMM10, Proteins Chaperoned by TIMM9:TIMM10
  TIMM9:TIMM10 = complex of 4xHC-TIMM10 (PF3D7_1208600), 4xHC-TIMM9 (PF3D7_1368600)
  4xHC-TIMM10 (PF3D7_1208600): with L-cystine (cross-link) at 29, L-cystine (cross-link) at 33
  4xHC-TIMM9 (PF3D7_1368600): with L-cystine (cross-link) at 28, L-cystine (cross-link) at 32
  Proteins Chaperoned by TIMM9:TIMM10 = any of Homologues of SLC25A6, TIMM17A (PF3D7_1434700), TIMM17B (PF3D7_1434700), TIMM22 (PF3D7_0627400), TIMM23 (PF3D7_1356200)
  Homologues of SLC25A6 = any of SLC25A6 (PF3D7_0730900), SLC25A5 (PF3D7_1037300)
  4xHC-TIMM10B (PF3D7_1368600): with L-cystine (cross-link) at 28, L-cystine (cross-link) at 32
  TIMM9:TIMM10:TIMM10B:TIM22:Protein = complex of Proteins Chaperoned by TIMM9:TIMM10, TIMM9:TIMM10:TIMM10B, TIMM22 (PF3D7_0627400)
  TIMM9:TIMM10:TIMM10B = complex of 4xHC-TIMM10 (PF3D7_1208600), 4xHC-TIMM9 (PF3D7_1368600), 4xHC-TIMM10B (PF3D7_1368600)
References, PMID: 18174896, 14726512, 19453276

Participating genes (7): PF3D7_0627400, PF3D7_0730900, PF3D7_1037300, PF3D7_1208600, PF3D7_1356200, PF3D7_1368600, PF3D7_1434700

These steps make up the pathway: Mitochondrial protein import
Reactome R-PFA-1268020; GO: protein localization to mitochondrion (GO:0070585)

Parent pathway: Protein localization

References, PMID: 19720617, 20214493, 18174896, 28765093, 17696772, 17998403, 17996737, 28301740, 20100523, 19767391, 19453276